A KEGG organism pathway
Organism: Streptomyces cinereoruber (Prokaryotes > Bacteria > Actinomycetota > Streptomyces)
The steps and any description are KEGG's general ones. This genome's genes are matched to them by orthology.

Reactions
* Dolichyl phosphate D-mannose + [Protein]-L-serine => (Man)1 (Ser/Thr)1. Dolichyl phosphate D-mannose + [Protein]-L-serine <=> Dolichyl phosphate + G13027 (R07620, EC 2.4.1.109). Catalysed by dolichyl-phosphate-mannose-protein mannosyltransferase: CP977_14190.

Name of this pathway: Mannose type O-glycan biosynthesis - Streptomyces cinereoruber
KEGG pathway scin00515
Class: Metabolism > Glycan biosynthesis and metabolism

Biosynthesis of mammalian O-mannosyl glycans is initiated by the transfer of mannose from mannose-P-Dol to serine or threonine residue, followed by extensions with N-acetylglucosamine (GlcNAc) and galactose (Gal) to generate core M1, M2 and M3 glycans. Core M1 and M2 glycans can then be further attached by fucose residues, sialic acid terminals and sulfatded glucuroinc acid terminals. Core M3 glycan is involved in the synthesis of alpha-dystroglycan, a heavily glycosylated protein found in muscle and brain tissues. Core M3 glycan contains a tandem repeat of ribitol 5-phosphate (Rbo5P) and -alpha3-GlcA-beta3-Xyl- repeating structures. Defects of genes encoding core glycans and modified core M3 glycans are associated with various congenital diseases, such as muscular dystrophies caused by reduced O-mannosylation of alpha-dystroglycan in skeletal muscles.
